A KEGG organism pathway
Organism: Streptomyces atratus (Prokaryotes > Bacteria > Actinomycetota > Streptomyces)
Derived from the reference map by orthology, which does not show that the pathway is active here.
Only part of this genome's gene assignments is listed here.

[Reactions]
L-Tyrosine <=> 3-(4-Hydroxyphenyl)pyruvate. L-Tyrosine + 2-Oxoglutarate <=> 3-(4-Hydroxyphenyl)pyruvate + L-Glutamate (R00734, EC 2.6.1.1, 2.6.1.9). Catalysed by aspartate aminotransferase: C5746_24605; histidinol-phosphate aminotransferase: C5746_05255, C5746_10195, C5746_11245, hisC (C5746_21135), C5746_38910.
Prephenate => 3-(4-Hydroxyphenyl)pyruvate. Prephenate + NAD+ <=> 3-(4-Hydroxyphenyl)pyruvate + CO2 + NADH + H+ (R01728, EC 1.3.1.12). Catalysed by prephenate dehydrogenase: C5746_00895, C5746_09590, C5746_42345.

The pathway described above: Novobiocin biosynthesis - Streptomyces atratus
KEGG pathway sata00401
Class: Metabolism > Biosynthesis of other secondary metabolites
